Selenocompound metabolism - Pseudorhodoplanes sinuspersici
KEGG pathway psin00450
Organism: Pseudorhodoplanes sinuspersici (Prokaryotes > Bacteria > Alphaproteobacteria > Pseudorhodoplanes)
Genes are placed on KEGG's reference pathway by orthology. The organism may not use every step.
Class: Metabolism > Metabolism of other amino acids

Reactions:
L-Selenocysteine => L-Alanine + Hydrogen selenide. L-Selenocysteine + Reduced acceptor <=> Hydrogen selenide + L-Alanine + Acceptor (R03599, EC 4.4.1.16). Catalysed by cysteine desulfurase / selenocysteine lyase: CAK95_24950.
Selenate => Adenylyl selenate. ATP + Selenate <=> Diphosphate + Adenylyl selenate (R04929, EC 2.7.7.4). Catalysed by bifunctional enzyme CysN/CysC: CAK95_26630; sulfate adenylyltransferase subunit 2: CAK95_26625.
Se-Methyl-L-selenocysteine => Methaneselenol. Se-Methyl-L-selenocysteine + H2O <=> Pyruvate + Ammonia + Methaneselenol (R09366, EC 4.4.1.1). Catalysed by cystathionine gamma-lyase: CAK95_24875.
L-Selenocystathionine => Selenohomocysteine. L-Selenocystathionine + H2O <=> Selenohomocysteine + Ammonia + Pyruvate (R04941, EC 4.4.1.13). Catalysed by cysteine-S-conjugate beta-lyase: CAK95_24185.
Selenohomocysteine => L-Selenomethionine. Selenohomocysteine + 5-Methyltetrahydropteroyltri-L-glutamate <=> L-Selenomethionine + Tetrahydropteroyltri-L-glutamate (R09365, EC 2.1.1.13, 2.1.1.14). Catalysed by 5-methyltetrahydrofolate--homocysteine methyltransferase: CAK95_01840; 5-methyltetrahydropteroyltriglutamate--homocysteine methyltransferase: CAK95_05925, CAK95_06100, CAK95_09620, CAK95_12680, CAK95_18430, CAK95_20650, CAK95_21175.
L-Selenomethionine => Methaneselenol. L-Selenomethionine + H2O <=> Methaneselenol + Ammonia + 2-Oxobutanoate (R04770, EC 4.4.1.1). Catalysed by cystathionine gamma-lyase: CAK95_24875.
L-Selenomethionine => Selenomethionyl-tRNA(Met). ATP + L-Selenomethionine + tRNA(Met) <=> AMP + Diphosphate + Selenomethionyl-tRNA(Met) (R04773, EC 6.1.1.10). Catalysed by methionyl-tRNA synthetase: CAK95_23280.
Selenite => Hydrogen selenide. Hydrogen selenide + 3 NADP+ + 3 H2O <=> Selenite + 3 NADPH + 5 H+ (R03596, EC 1.8.1.9). Catalysed by thioredoxin reductase (NADPH): CAK95_03720, CAK95_13740, CAK95_16240, CAK95_17975.
Methylselenic acid => Methaneselenol. 2 NADPH + 2 H+ + Methylselenic acid <=> 2 NADP+ + 2 H2O + Methaneselenol (R09372, EC 1.8.1.9). Catalysed by thioredoxin reductase (NADPH): CAK95_03720, CAK95_13740, CAK95_16240, CAK95_17975.
